Organism: Paraclostridium benzoelyticum. Proteins placed by automatic annotation (unreviewed entries).

Sub-pathway: CO(2) and NH(3) from carbamoyl phosphate
Step 1 of 1: carbamate kinase (EC 2.7.2.2). Genes: VN21_14005 (A0A0M3DED4)
  hydrogencarbonate + NH4(+) + ATP = carbamoyl phosphate + ADP + H2O + H(+) [RHEA:10152]

Pathway: carbamoyl phosphate degradation (metabolic intermediate metabolism) in Paraclostridium benzoelyticum.
